Xylan biosynthesis

Organism: Citrullus lanatus
Source: Plant Reactome R-CLA-5654909; GO: xylan biosynthetic process (GO:0045492)

Inferred computationally, by protein orthology, from the curated rice pathway; names of forms and residue numbers follow that pathway's proteins.

Part of: Carbohydrate metabolism

Steps (the source gives no order; links and order are inferred where one step's product is used by another):

Step 1: (1->4)-beta-D-xylan [Golgi lumen]->(1->4)-beta-D-xylan (n+1) [Golgi lumen]
Reaction: (1->4)-beta-D-xylan + UDP-Xyl -> (1->4)-beta-D-xylan (n+1) + UDP
Compartment: Golgi lumen
Catalysed by: glycotransferase family GT43, 1,4-beta-D-xylan synthase activity (EC 2.4.2.24)
Where:
  UDP-Xyl = UDP-alpha-D-xylose(2-)
  (1->4)-beta-D-xylan (n+1) = (1->4)-beta-D-xylan
  glycotransferase family GT43 = any of Cla013968, Homologues of Glycosyltransferase family OSGT43E (LOC_Os05g48600), Cla017836
  Homologues of Glycosyltransferase family OSGT43E (LOC_Os05g48600) = any of Cla023087, Cla023117
Leads to: step 2, step 3

Step 2: (1->4)-beta-D-xylan (n+1) [Golgi lumen]->glucuronoxylan [Golgi lumen]
Reaction: (1->4)-beta-D-xylan (n+1) + UDP-GlcA -> glucuronoxylan + UDP
Compartment: Golgi lumen
Catalysed by: Cla022570, glucuronoxylan glucuronosyltransferase activity
Where:
  UDP-GlcA = UDP-alpha-D-glucuronate(3-)

Step 3: (1->4)-beta-D-xylan (n+1) [Golgi lumen]->arabinoxylan [Golgi lumen]
Reaction: (1->4)-beta-D-xylan (n+1) + UDP-L-arabinose -> arabinoxylan + UDP
Compartment: Golgi lumen
Catalysed by: Cla018470, arabinosyltransferase activity

Participating genes (6): Cla013968, Cla017836, Cla018470, Cla022570, Cla023087, Cla023117